Organism: Acetomicrobium hydrogeniformans
Category: Metabolite Pathway / Metabolic
Propagated by homology from SMP0002118

Summary
L-threonine is degrade into methylglyoxal (pyruvaldehyde) by first reacting with a NDA dependent threonine dehydrogenase resulting in the release of a hydrogen ion, an NADH and a 2-amino-3-oxobutanoate. The latter compound reacts spontaneously with a hydrogen ion resulting in the release of a carbon dioxide and a aminoacetone. The aminoacetone in turn reacts with an oxygen and a water molecule through an aminoacetone oxidase resulting in the release of a hydrogen peroxide, ammonium and a methylglyoxal which can then be incorporated in the methylglyoxal degradation pathways.

Genes in the diagram
HMPREF1705_04308, rnj

Compounds and other labels in the diagram
Aminoacetone; Ammonium; Carbon dioxide; Copper; Hydrogen Ion; Hydrogen peroxide; L-2-Amino-3-oxobutanoic acid; L-Threonine; NAD; NADH; NAD  H+; Oxygen; Protein; Pyruvaldehyde; Topaquinone; Water; Zinc (II) ion

Reactions among these elements
1. L-2-Amino-3-oxobutanoic acid + Hydrogen Ion => Carbon dioxide + Aminoacetone

Pathway: L-Threonine Degradation to Methylglyoxal (SMP0489563)